# Pertussis - Sutterella megalosphaeroides
KEGG pathway sutt05133
Organism: Sutterella megalosphaeroides (Prokaryotes > Bacteria > Betaproteobacteria > Sutterella)
Genes are placed on KEGG's reference pathway by orthology. The organism may not use every step.
Only part of this genome's gene assignments is listed here.
Class: Human Diseases > Infectious disease: bacterial

[Genes]
fimD (SUTMEG_10760): outer membrane usher protein FimD [K07347]
SUTMEG_15270: outer membrane usher protein [K07347]
SUTMEG_17080: transporter [K12340]
